Pathway: DNA replication - Providencia huaxiensis
KEGG pathway prq03030
Organism: Providencia huaxiensis (Prokaryotes > Bacteria > Enterobacteria > Providencia)
Genes are placed on KEGG's reference pathway by orthology. The organism may not use every step.
Class: Genetic Information Processing > Replication and repair

A complex network of interacting proteins and enzymes is required for DNA replication. Generally, DNA replication follows a multistep enzymatic pathway. At the DNA replication fork, a DNA helicase (DnaB or MCM complex) precedes the DNA synthetic machinery and unwinds the duplex parental DNA in cooperation with the SSB or RPA. On the leading strand, replication occurs continuously in a 5 to 3 direction, whereas on the lagging strand, DNA replication occurs discontinuously by synthesis and joining of short Okazaki fragments. In prokaryotes, the leading strand replication apparatus consists of a DNA polymerase (pol III core), a sliding clamp (beta), and a clamp loader (gamma delta complex). The DNA primase (DnaG) is needed to form RNA primers. Normally, during replication of the lagging-strand DNA template, an RNA primer is removed either by an RNase H or by the 5 to 3 exonuclease activity of DNA pol I, and the DNA ligase joins the Okazaki fragments. In eukaryotes, three DNA polymerases (alpha, delta, and epsilon) have been identified. DNA primase forms a permanent complex with DNA polymerase alpha. PCNA and RFC function as a clamp and a clamp loader. FEN 1 and RNase H1 remove the RNA from the Okazaki fragments and DNA ligase I joins the DNA.

Genes:
  CYG50_04515: DNA polymerase III subunit theta [K02345; EC 2.7.7.7]
  dnaQ (CYG50_11755): DNA polymerase III subunit epsilon [K02342; EC 2.7.7.7]
  dnaE (CYG50_20830): DNA polymerase III subunit alpha [K02337; EC 2.7.7.7]
  CYG50_21505: DNA polymerase III subunit gamma/tau [K02343; EC 2.7.7.7]
  holB (CYG50_03255): DNA polymerase III subunit delta' [K02341; EC 2.7.7.7]
  holA (CYG50_10570): DNA polymerase III subunit delta [K02340; EC 2.7.7.7]
  CYG50_13005: DNA polymerase III subunit psi [K02344; EC 2.7.7.7]
  CYG50_18460: DNA polymerase III subunit chi [K02339; EC 2.7.7.7]
  dnaN (CYG50_16185): DNA polymerase III subunit beta [K02338; EC 2.7.7.7]
  dnaB (CYG50_13375): replicative DNA helicase [K02314; EC 5.6.2.3]
  dnaG (CYG50_20365): DNA primase [K02316; EC 2.7.7.101]
  ssb (CYG50_01025): single-stranded DNA-binding protein [K03111]
  ssb (CYG50_12705): single-stranded DNA-binding protein [K03111]
  CYG50_13355: single-stranded DNA-binding protein [K03111]
  rnhA (CYG50_11760): ribonuclease HI [K03469; EC 3.1.26.4]
  rnhB (CYG50_20825): ribonuclease HII [K03470; EC 3.1.26.4]
  polA (CYG50_14485): DNA polymerase I [K02335; EC 2.7.7.7]
  ligA (CYG50_02265): NAD-dependent DNA ligase LigA [K01972; EC 6.5.1.2]
  ligB (CYG50_14660): NAD-dependent DNA ligase LigB [K01972; EC 6.5.1.2]
